MapMan bin: External stimuli response > virus > tobamovirus multiplication > replication host factor (TOM2A)
Species: Oryza sativa Japonica Group
Database: MapMan bin assignment (MapMan store resource 541)
Identifier: 26.11.2.2
Parent bin: External stimuli response > virus > tobamovirus multiplication

Genes assigned to this bin (1):
- LOC4345165 (tobamovirus multiplication protein 2A)
